Biosynthesis of enediyne antibiotics - Streptomyces albireticuli
KEGG pathway salj01059
Organism: Streptomyces albireticuli (Prokaryotes > Bacteria > Actinomycetota > Streptomyces)
Derived from the reference map by orthology, which does not show that the pathway is active here.
Class: Metabolism > Metabolism of terpenoids and polyketides

Reactions:
* 2-Hydroxy-5-methyl-1-naphthoate => 2,7-Dihydroxy-5-methyl-1-naphthoate. 2-Hydroxy-5-methyl-1-naphthoate + 2 Reduced ferredoxin + 2 H+ + Oxygen <=> 2,7-Dihydroxy-5-methyl-1-naphthoate + 2 Oxidized ferredoxin + H2O (R10796, EC 1.14.15.31). Catalysed by 2-hydroxy-5-methyl-1-naphthoate 7-hydroxylase: SMD11_0702, SMD11_1711.
* D-Mannose 1-phosphate <=> NDP-D-mannose (R11429). Catalysed by NDP-mannose synthase: SMD11_5924.
* NDP-D-mannose <=> NDP-4-oxo-6-deoxy-D-mannose (R11430). Catalysed by NDP-hexose 4,6-dehydratase: galE (SMD11_5923).
* NDP-2-amino-4-oxo-2,6-dideoxy-D-galactose <=> NDP-2-amino-2,6-dideoxy-D-galactose (R11433). Catalysed by NDP-hexose 4-ketoreductase: SMD11_2378, SMD11_5925.
